S-adenosyl-L-methionine biosynthesis in Polynucleobacter hirudinilacicola

Class: Amino-acid biosynthesis. Proteins placed by automatic annotation (unreviewed entries).

Sub-pathway: S-adenosyl-L-methionine from L-methionine
Step 1 of 1: methionine adenosyltransferase (EC 2.5.1.6). Genes: metK (B6A14_01480, A0A210S0D8)
  L-methionine + ATP + H2O = S-adenosyl-L-methionine + phosphate + diphosphate [RHEA:21080]
